Pathway: Propanoate metabolism - Apis dorsata (giant honeybee)
KEGG pathway adr00640
Organism: Apis dorsata (giant honeybee) (Eukaryotes > Animals > Insects > Hymenoptera)
Genes are placed on KEGG's reference pathway by orthology. The organism may not use every step.
Only part of this genome's gene assignments is listed here.
Class: Metabolism > Carbohydrate metabolism

## Malonate semialdehyde pathway, propanoyl-CoA => acetyl-CoA (module M00013, complete in this genome)
1. Propanoyl-CoA <=> Propenoyl-CoA. Electron-transferring flavoprotein + Propanoyl-CoA <=> Reduced electron-transferring flavoprotein + Propenoyl-CoA (R04432, EC 1.3.8.1). Catalysed by butyryl-CoA dehydrogenase: Arc42 (102672035). Alternatively: Propanoyl-CoA + Oxygen <=> Propenoyl-CoA + Hydrogen peroxide (R12356, EC 1.3.3.6). Catalysed by acyl-CoA oxidase: 102678379.
2. Propenoyl-CoA <=> 3-Hydroxypropionyl-CoA. 3-Hydroxypropionyl-CoA <=> Propenoyl-CoA + H2O (R03045, EC 4.2.1.17). Catalysed by enoyl-CoA hydratase: Echs1 (102678478); enoyl-CoA hydratase / long-chain 3-hydroxyacyl-CoA dehydrogenase: Mtpalpha (102678713).
3. 3-Hydroxypropionyl-CoA => 3-Hydroxypropanoate. 3-Hydroxypropanoate + CoA <=> 3-Hydroxypropionyl-CoA + H2O (R03158, EC 3.1.2.4). Catalysed by 3-hydroxyisobutyryl-CoA hydrolase: Hibch (102673411).
4. 3-Hydroxypropanoate <=> 3-Oxopropanoate. 3-Hydroxypropanoate + NAD+ <=> 3-Oxopropanoate + NADH + H+ (R01608, EC 1.1.1.59). Catalysed by 3-hydroxyisobutyrate/3-hydroxypropionate dehydrogenase: 102678716.
5. 3-Oxopropanoate => Acetyl-CoA. 3-Oxopropanoate + CoA + NAD+ <=> Acetyl-CoA + CO2 + NADH + H+ (R00705, EC 1.2.1.18, 1.2.1.27). Catalysed by malonate-semialdehyde dehydrogenase (acetylating) / methylmalonate-semialdehyde dehydrogenase: 102679580. Alternatively: 3-Oxopropanoate + CoA + NADP+ <=> Acetyl-CoA + CO2 + NADPH + H+ (R00706, EC 1.2.1.18). Catalysed by malonate-semialdehyde dehydrogenase (acetylating) / methylmalonate-semialdehyde dehydrogenase: 102679580.

## Further reactions
  Propanoyl-CoA <=> Propionyladenylate. Propionyladenylate + CoA <=> AMP + Propanoyl-CoA (R00926, EC 6.2.1.1, 6.2.1.17). Catalysed by acetyl-CoA synthetase: AcCoAS (102678952); propionyl-CoA synthetase: 102673567.
  Propionyladenylate <=> Propanoate. ATP + Propanoate <=> Diphosphate + Propionyladenylate (R01354, EC 6.2.1.1, 6.2.1.17). Catalysed by acetyl-CoA synthetase: AcCoAS; propionyl-CoA synthetase: 102673567.
  Thiamin diphosphate + 2-Oxobutanoate => 2-(alpha-Hydroxypropyl)thiamine diphosphate. 2-Oxobutanoate + Thiamin diphosphate <=> 2-(alpha-Hydroxypropyl)thiamine diphosphate + CO2 (R10996, EC 1.2.4.4). Catalysed by 2-oxoisovalerate dehydrogenase E1 component subunit alpha: BckdhA (102675381); 2-oxoisovalerate dehydrogenase E1 component subunit beta: BckdhB (102678947).
  2-(alpha-Hydroxypropyl)thiamine diphosphate + Enzyme N6-(lipoyl)lysine <=> Enzyme N6-(S-propyldihydrolipoyl)lysine + Thiamin diphosphate (R10997, EC 1.2.4.4). Catalysed by 2-oxoisovalerate dehydrogenase E1 component subunit alpha: BckdhA; 2-oxoisovalerate dehydrogenase E1 component subunit beta: BckdhB.
  Enzyme N6-(S-propyldihydrolipoyl)lysine => Enzyme N6-(dihydrolipoyl)lysine + Propanoyl-CoA. Propanoyl-CoA + Enzyme N6-(dihydrolipoyl)lysine <=> CoA + Enzyme N6-(S-propyldihydrolipoyl)lysine (R10998, EC 2.3.1.168). Catalysed by 2-oxoisovalerate dehydrogenase E2 component (dihydrolipoyl transacylase): Dbct (102679664).
  Enzyme N6-(dihydrolipoyl)lysine => Enzyme N6-(lipoyl)lysine. Enzyme N6-(dihydrolipoyl)lysine + NAD+ <=> Enzyme N6-(lipoyl)lysine + NADH + H+ (R07618, EC 1.8.1.4). Catalysed by dihydrolipoyl dehydrogenase: 102681062, 102681718.
  beta-Alanine <=> 3-Oxopropanoate. beta-Alanine + 2-Oxoglutarate <=> 3-Oxopropanoate + L-Glutamate (R00908, EC 2.6.1.19). Catalysed by 4-aminobutyrate aminotransferase / (S)-3-amino-2-methylpropionate transaminase: Gabat (102674740), 102677955.
  Acetyl-CoA => Malonyl-CoA. ATP + Acetyl-CoA + HCO3- <=> ADP + Orthophosphate + Malonyl-CoA (R00742, EC 6.4.1.2). Catalysed by acetyl-CoA carboxylase / biotin carboxylase 1: ACC (102679863).
  Malonyl-CoA => Acetyl-CoA. Malonyl-CoA <=> Acetyl-CoA + CO2 (R00233, EC 4.1.1.9). Catalysed by malonyl-CoA decarboxylase: 102676575.
  (S)-Methylmalonate semialdehyde => Propanoyl-CoA. (S)-Methylmalonate semialdehyde + CoA + NAD+ <=> Propanoyl-CoA + CO2 + NADH + H+ (R00935, EC 1.2.1.27). Catalysed by malonate-semialdehyde dehydrogenase (acetylating) / methylmalonate-semialdehyde dehydrogenase: 102679580.
  Succinate <=> Succinyl-CoA. GTP + Succinate + CoA <=> GDP + Orthophosphate + Succinyl-CoA (R00432, EC 6.2.1.4). Catalysed by succinyl-CoA synthetase alpha subunit: Scsalpha1 (102676394); succinyl-CoA synthetase beta subunit: ScsbetaA (102681142).
  2-Hydroxybutanoic acid <=> 2-Oxobutanoate. 2-Hydroxybutanoic acid + NAD+ <=> 2-Oxobutanoate + NADH + H+ (R01000, EC 1.1.1.27). Catalysed by L-lactate dehydrogenase: 102675454, 102676915, 102677158, 102678766.

## Modules complete in this genome
  Malonate semialdehyde pathway, propanoyl-CoA => acetyl-CoA (M00013)
